3-deoxy-D-manno-octulosonate biosynthesis in Hyphomonas jannaschiana VP2

Class: Carbohydrate biosynthesis. Proteins placed by automatic annotation (unreviewed entries).

Sub-pathway: 3-deoxy-D-manno-octulosonate from D-ribulose 5-phosphate
Step 2 of 3: 3-deoxy-8-phosphooctulonate synthase (EC 2.5.1.55). Genes: HJA_08367 (A0A059FFB8)
  D-arabinose 5-phosphate + phosphoenolpyruvate + H2O = 3-deoxy-alpha-D-manno-2-octulosonate-8-phosphate + phosphate [RHEA:14053]
